Organism: Cladophialophora bantiana CBS 173.52. Proteins placed by automatic annotation (unreviewed entries).

Other members. Genes: Z519_04458 (A0A0D2G789), Z519_00511 (A0A0D2HZF6)

Pathway: biotin biosynthesis (cofactor biosynthesis) in Cladophialophora bantiana CBS 173.52.
